# Lysine biosynthesis - Stygiolobus azoricus
KEGG pathway sazo00300
Organism: Stygiolobus azoricus (Prokaryotes > Archaea > Thermoproteota > Stygiolobus)
Projected from a reference pathway through KEGG orthologs, so not all of it need apply to this organism.
Class: Metabolism > Amino acid metabolism

[Lysine biosynthesis, mediated by LysW, 2-aminoadipate => lysine (module M00031, complete in this genome)]
1. L-2-Aminoadipate => LysW-gamma-L-alpha-aminoadipate. L-2-Aminoadipate + alpha-Aminoadipate carrier protein LysW + ATP <=> LysW-gamma-L-alpha-aminoadipate + ADP + Orthophosphate (R09775, EC 6.3.2.43). Catalysed by [lysine-biosynthesis-protein LysW]---L-2-aminoadipate ligase: lysX (D1868_01575).
2. LysW-gamma-L-alpha-aminoadipate => LysW-gamma-L-alpha-aminoadipyl 6-phosphate. LysW-gamma-L-alpha-aminoadipate + ATP <=> LysW-gamma-L-alpha-aminoadipyl 6-phosphate + ADP (R09776, EC 2.7.2.17). Catalysed by [amino group carrier protein]-L-2-aminoadipate/L-glutamate 6-kinase: D1868_01590.
3. LysW-gamma-L-alpha-aminoadipyl 6-phosphate => LysW-gamma-L-alpha-aminoadipate 6-semialdehyde. LysW-gamma-L-alpha-aminoadipyl 6-phosphate + NADPH + H+ <=> LysW-gamma-L-alpha-aminoadipate 6-semialdehyde + NADP+ + Orthophosphate (R09777, EC 1.2.1.103). Catalysed by [amino group carrier protein]-6-phospho-L-2-aminoadipate/5-phospho-L-glutamate reductase: D1868_01595.
4. LysW-gamma-L-alpha-aminoadipate 6-semialdehyde => LysW-gamma-L-lysine. LysW-gamma-L-alpha-aminoadipate 6-semialdehyde + L-Glutamate <=> LysW-gamma-L-lysine + 2-Oxoglutarate (R09778, EC 2.6.1.118). Catalysed by [amino-group carrier protein]-gamma-(L-lysyl/L-ornithyl)-L-glutamate aminotransferase: D1868_01570.
5. LysW-gamma-L-lysine => L-Lysine. LysW-gamma-L-lysine + H2O <=> L-Lysine + alpha-Aminoadipate carrier protein LysW (R09779, EC 3.5.1.130). Catalysed by [amino group carrier protein]-lysine/ornithine hydrolase: D1868_01565.

[Further reactions]
  2-Oxoadipate <=> L-2-Aminoadipate. L-2-Aminoadipate + 2-Oxoglutarate <=> 2-Oxoadipate + L-Glutamate (R01939, EC 2.6.1.39). Catalysed by 2-aminoadipate transaminase: D1868_04985.
  L-Aspartate => 4-Phospho-L-aspartate. ATP + L-Aspartate <=> ADP + 4-Phospho-L-aspartate (R00480, EC 2.7.2.4). Catalysed by aspartate kinase: D1868_04520.
  4-Phospho-L-aspartate => L-Aspartate 4-semialdehyde. L-Aspartate 4-semialdehyde + Orthophosphate + NADP+ <=> 4-Phospho-L-aspartate + NADPH + H+ (R02291, EC 1.2.1.11). Catalysed by aspartate-semialdehyde dehydrogenase: asd (D1868_04515).
  L-Aspartate 4-semialdehyde => (2S,4S)-4-Hydroxy-2,3,4,5-tetrahydrodipicolinate. L-Aspartate 4-semialdehyde + Pyruvate <=> (2S,4S)-4-Hydroxy-2,3,4,5-tetrahydrodipicolinate + H2O (R10147, EC 4.3.3.7). Catalysed by 4-hydroxy-tetrahydrodipicolinate synthase: D1868_00560.
  N-Succinyl-LL-2,6-diaminoheptanedioate => LL-2,6-Diaminoheptanedioate. N-Succinyl-LL-2,6-diaminoheptanedioate + H2O <=> Succinate + LL-2,6-Diaminoheptanedioate (R02734, EC 3.5.1.18). Catalysed by succinyl-diaminopimelate desuccinylase: D1868_05610.
  L-Homoserine <=> L-Aspartate 4-semialdehyde. L-Homoserine + NAD+ <=> L-Aspartate 4-semialdehyde + NADH + H+ (R01773, EC 1.1.1.3). Catalysed by homoserine dehydrogenase: D1868_05560.
  L-Homoserine <=> L-Aspartate 4-semialdehyde. L-Homoserine + NADP+ <=> L-Aspartate 4-semialdehyde + NADPH + H+ (R01775, EC 1.1.1.3). Catalysed by homoserine dehydrogenase: D1868_05560.

[Other genes on the map]
  D1868_01580: sulfonate ABC transporter [K05826]

[Modules complete in this genome]
  Lysine biosynthesis, mediated by LysW, 2-aminoadipate => lysine (M00031)
